Organism: Cycloclasticus zancles 78-ME. Proteins placed by automatic annotation (unreviewed entries).

Sub-pathway: phosphatidylglycerol from CDP-diacylglycerol
Step 2 of 2: phosphatidylglycerophosphatase (EC 3.1.3.27). Genes: pgpA (CYCME_0876, S5TEC9)
  a 1,2-diacyl-sn-glycero-3-phospho-(1'-sn-glycero-3'-phosphate) + H2O = a 1,2-diacyl-sn-glycero-3-phospho-(1'-sn-glycerol) + phosphate [RHEA:33751]

Pathway: phosphatidylglycerol biosynthesis (phospholipid metabolism) in Cycloclasticus zancles 78-ME.
